Organism: Lactuca sativa
Source: MapMan bin assignment (PLAZA 5.0)

Component PnsB1/NDF1 (1):
Lsat_1_v5_gn_5_8240

Component PnsB2/NDF2 (1):
Lsat_1_v5_gn_6_36921

Component PnsB3/NDF4 (1):
Lsat_1_v5_gn_4_101160

Component PnsB4/NDF6 (1):
Lsat_1_v5_gn_5_20880

Component PnsB5/NDH18 (1):
Lsat_1_v5_gn_3_124261

MapMan bin: Photosynthesis > photophosphorylation > chlororespiration > NADH dehydrogenase-like (NDH) complex > subcomplex B
Identifier: 1.1.8.1.3
Parent bin: Photosynthesis > photophosphorylation > chlororespiration > NADH dehydrogenase-like (NDH) complex
Child terms with annotated genes: Photosynthesis > photophosphorylation > chlororespiration > NADH dehydrogenase-like (NDH) complex > subcomplex B > component PnsB1/NDF1 (1); Photosynthesis > photophosphorylation > chlororespiration > NADH dehydrogenase-like (NDH) complex > subcomplex B > component PnsB2/NDF2 (1); Photosynthesis > photophosphorylation > chlororespiration > NADH dehydrogenase-like (NDH) complex > subcomplex B > component PnsB3/NDF4 (1); Photosynthesis > photophosphorylation > chlororespiration > NADH dehydrogenase-like (NDH) complex > subcomplex B > component PnsB4/NDF6 (1); Photosynthesis > photophosphorylation > chlororespiration > NADH dehydrogenase-like (NDH) complex > subcomplex B > component PnsB5/NDH18 (1)
